Organism: Pyrus bretschneideri
Source: PlantRegMap
Method: promoter motif matches that lie in conserved elements or pass the FunTFBS conservation filter

Targets with a functional binding site (FunTFBS) (9):
Pbr007778.1, Pbr008619.1, Pbr009422.1, Pbr016407.1, Pbr018987.1, Pbr024999.1, Pbr025000.1, Pbr029529.1, Pbr029567.1

Targets with a motif in a conserved element (39):
Pbr000412.1, Pbr000714.1, Pbr004955.1, Pbr006520.1, Pbr010177.1, Pbr010941.1, Pbr011000.1, Pbr012837.1, Pbr013188.1, Pbr013388.1, Pbr013953.1, Pbr014464.1, Pbr016531.1, Pbr017682.1, Pbr018813.1, Pbr018920.1, Pbr019873.1, Pbr019887.1, Pbr024998.1, Pbr025497.1, Pbr025873.1, Pbr026402.2, Pbr026580.1, Pbr028004.1, Pbr028528.1,
Pbr030021.1, Pbr030786.1, Pbr032282.1, Pbr032916.1, Pbr032961.1, Pbr033686.1, Pbr035789.1, Pbr036820.1, Pbr039081.1, Pbr039282.1, Pbr039776.1, Pbr041333.1, Pbr042325.1, Pbr042910.1

Regulon: Pbr039282.1 targets
